One subsystem of EMBL GEMs Desulfocapsa sulfexigens DSM 10523, a genome-scale metabolic model of Desulfocapsa sulfexigens DSM 10523: 4 reactions and 2 genes.
The model file names no subsystems; reactions are grouped by the subsystem or pathway that their identifiers have in BiGG, VMH, KEGG or MetaCyc, so a group may be only a fragment of its pathway.

reaction | equation | compartment | EC | gene rule | PMID
Fatty acid  CoA ligase  hexadecanoate | ATP + CoA + Hexadecanoate (n-C16:0) -> AMP + Palmitoyl-CoA (n-C16:0CoA) + Diphosphate | cytosol | 6.2.1.3 | WP_015403131.1 or WP_083907148.1 | -
Fatty acid  CoA ligase  hexadecenoate | ATP + CoA + Hexadecenoate (n-C16:1) -> AMP + Hexadecenoyl-CoA (n-C16:1CoA) + Diphosphate | cytosol | - | WP_083907148.1 | -
Fatty acid  CoA ligase  octadecenoate | ATP + CoA + Octadecenoate (n-C18:1) -> AMP + Octadecenoyl-CoA (n-C18:1CoA) + Diphosphate | cytosol | - | WP_083907148.1 | -
Fatty-acid--CoA ligase (octanoate) | ATP + CoA + Octanoate (n-C8:0) -> AMP + Octanoyl-CoA (n-C8:0CoA) + Diphosphate | cytosol | 6.2.1.3 | WP_015403131.1 | -

Subsystem: Fatty acid activation